Molybdopterin biosynthesis in Yimella cx-51

Genome GCF_017654605.1 (Actinomycetota); 9 of 12 orthologous groups present.

- ModA, ABC-type molybdate transport system, periplasmic component (COG0725): J5M86_RS11700 (WP_244328339.1, 248 aa)
- MoaA, GTP 3',8-cyclase MoaA (COG2896; EC 4.1.99.22): J5M86_RS07125 (WP_188060768.1, 334 aa)
- MoaC, Molybdenum cofactor biosynthesis enzyme MoaC (COG0315; EC 4.6.1.17): J5M86_RS03025 (WP_188059578.1, 162 aa)
- MoaE, Molybdopterin synthase catalytic subunit MoaE (COG0314; EC 2.8.1.12): J5M86_RS10950 (WP_188059398.1, 140 aa)
- MoaD, Molybdopterin synthase sulfur carrier subunit MoaD (COG1977; EC 2.8.1.12): J5M86_RS12525 (WP_188059124.1, 77 aa)
- MobA, Molybdopterin-guanine dinucleotide biosynthesis protein A (COG0746; EC 2.7.7.77): J5M86_RS09715 (WP_188060530.1, 197 aa)
- ThiF, Molybdopterin biosynthesis adenylyltransferase (COG0476; EC 2.7.7.80): J5M86_RS11015 (WP_188059386.1, 379 aa)
- MoeA, Molybdopterin Mo-transferase (COG0303; EC 2.10.1.1): J5M86_RS03020 (WP_188059579.1, 403 aa)
- MoaB, Molybdopterin adenylyltransferase MoaB/MogA (COG0521; EC 2.7.7.75): J5M86_RS03030 (WP_244328455.1, 159 aa)
Not found in this genome: ModB (COG4149), ModC (COG4148), MobB (COG1763)
